A KEGG organism pathway
Organism: Intrasporangium calvum (Prokaryotes > Bacteria > Actinomycetota > Intrasporangium)
The steps and any description are KEGG's general ones. This genome's genes are matched to them by orthology.
Only part of this genome's gene assignments is listed here.

Reactions:
  Acylglycerone phosphate => O-Alkylglycerone phosphate. Acylglycerone phosphate + Long-chain alcohol <=> O-Alkylglycerone phosphate + Long-chain acid anion (R04311, EC 2.5.1.26). Catalysed by alkyldihydroxyacetonephosphate synthase: Intca_0985.

Name of this pathway: Ether lipid metabolism - Intrasporangium calvum
KEGG pathway ica00565
Class: Metabolism > Lipid metabolism
